Transport, extracellular in Meiothermus cerbereus DSM 11376
Subsystem of EMBL GEMs Meiothermus cerbereus DSM 11376, a genome-scale metabolic model of Meiothermus cerbereus DSM 11376. It holds 27 reactions and 17 genes.
The model file names no subsystems; reactions are grouped by the subsystem or pathway that their identifiers have in BiGG, VMH, KEGG or MetaCyc, so a group may be only a fragment of its pathway.

reaction | equation | compartment | EC | gene rule | PMID
4 aminobutyrate reversible transport in via proton symport | 4-Aminobutanoate [extracellular space] + H+ [extracellular space] ⇌ 4-Aminobutanoate [cytosol] + H+ [cytosol] | several | - | - | -
Acetaldehyde reversible transport | Acetaldehyde [extracellular space] ⇌ Acetaldehyde [cytosol] | several | - | none (spontaneous) | -
L alanine reversible transport via proton symport | L-Alanine [extracellular space] + H+ [extracellular space] ⇌ L-Alanine [cytosol] + H+ [cytosol] | several | - | WP_027876750.1 | -
Alanine-Sodium symporter | L-Alanine [extracellular space] + Sodium [extracellular space] → L-Alanine [cytosol] + Sodium [cytosol] | several | - | WP_027876750.1 | -
Benzoate transport (diffusion) | Benzoate [extracellular space] ⇌ Benzoate [cytosol] | several | - | none (spontaneous) | -
CO2 transporter via diffusion | CO2 [extracellular space] ⇌ CO2 [cytosol] | several | - | none (spontaneous) | -
M-diaminopimelic acid ABC transport | ATP [cytosol] + H2O [cytosol] + Meso-2,6-Diaminoheptanedioate [extracellular space] → Meso-2,6-Diaminoheptanedioate [cytosol] + ADP [cytosol] + H+ [cytosol] + Phosphate [cytosol] | several | - | - | -
D lactate transport via proton symport | H+ [extracellular space] + D-Lactate [extracellular space] ⇌ H+ [cytosol] + D-Lactate [cytosol] | several | - | - | -
Deoxyribose transport via ABC system | ATP [cytosol] + H2O [cytosol] + Deoxyribose [extracellular space] → ADP [cytosol] + H+ [cytosol] + Phosphate [cytosol] + Deoxyribose [cytosol] | several | - | - | -
Glyceraldehyde facilitated diffusion | D-Glyceraldehyde [extracellular space] ⇌ D-Glyceraldehyde [cytosol] | several | - | WP_027878089.1 | -
Glycerol transport via channel | Glycerol [cytosol] ⇌ Glycerol [extracellular space] | several | - | WP_027878089.1 | -
Glycine reversible transport via proton symport | Glycine [extracellular space] + H+ [extracellular space] ⇌ Glycine [cytosol] + H+ [cytosol] | several | - | WP_027876750.1 | -
H2O transport via diffusion | H2O [extracellular space] ⇌ H2O [cytosol] | several | - | WP_027878089.1 (can also be spontaneous) | -
H2St | Hydrogen sulfide [extracellular space] ⇌ Hydrogen sulfide [cytosol] | several | - | none (spontaneous) | -
L-idonate transport via proton symport, reversible | H+ [extracellular space] + L-Idonate [extracellular space] ⇌ H+ [cytosol] + L-Idonate [cytosol] | several | 3.6.3 | - | -
Potassium reversible transport  via proton symport | H+ [extracellular space] + Potassium [extracellular space] → H+ [cytosol] + Potassium [cytosol] | several | - | WP_027878196.1 | -
Lactose transport via proton symport | H+ [extracellular space] + Lactose [extracellular space] ⇌ H+ [cytosol] + Lactose [cytosol] | several | - | - | -
LYStiDF | L-Lysine [extracellular space] ⇌ L-Lysine [cytosol] | several | - | - | -
Maltotetraose transport via ABC system | ATP [cytosol] + H2O [cytosol] + Maltotetraose [extracellular space] → ADP [cytosol] + H+ [cytosol] + Maltotetraose [cytosol] + Phosphate [cytosol] | several | 3.6.3 | WP_027877122.1 and WP_027877123.1 and WP_027877133.1 | -
Nicotinic acid transport | Nicotinate [extracellular space] → Nicotinate [cytosol] | several | - | - | -
Sodium proton antiporter  HNA is 11 | Sodium [cytosol] + H+ [extracellular space] → H+ [cytosol] + Sodium [extracellular space] | several | - | WP_027876603.1 or WP_027876925.1 or WP_027876927.1 or WP_027876928.1 or WP_027876930.1 or WP_027876931.1 or WP_027877748.1 or WP_036258826.1 | -
Nicotinamide acid uptake | Nicotinamide [extracellular space] → Nicotinamide [cytosol] | several | - | - | -
Ammonia reversible transport | Ammonium [extracellular space] ⇌ Ammonium [cytosol] | several | - | WP_027877337.1 (can also be spontaneous) | -
O2 transport  diffusion | O2 [extracellular space] ⇌ O2 [cytosol] | several | - | none (spontaneous) | -
Phosphate reversible transport via symport | H+ [extracellular space] + Phosphate [extracellular space] ⇌ H+ [cytosol] + Phosphate [cytosol] | several | - | WP_051529329.1 | -
Spermidine transport out via proton antiport | Spermidine [cytosol] + H+ [extracellular space] → H+ [cytosol] + Spermidine [extracellular space] | several | - | WP_027877298.1 | -
Urea transport via facilitate diffusion | Urea [extracellular space] ⇌ Urea [cytosol] | several | - | WP_027878089.1 | -